# Lipoic acid metabolism - Comamonas endophytica
KEGG pathway cenp00785
Organism: Comamonas endophytica (Prokaryotes > Bacteria > Betaproteobacteria > Comamonas)
The steps and any description are KEGG's general ones. This genome's genes are matched to them by orthology.
Class: Metabolism > Metabolism of cofactors and vitamins

## Pyruvate oxidation, pyruvate => acetyl-CoA (module M00307, complete in this genome)
(1) Pyruvate + Thiamin diphosphate => 2-(alpha-Hydroxyethyl)thiamine diphosphate. Pyruvate + Thiamin diphosphate <=> 2-(alpha-Hydroxyethyl)thiamine diphosphate + CO2 (R00014, EC 1.2.4.1). Catalysed by pyruvate dehydrogenase E1 component: aceE (M9799_16210).
(2) 2-(alpha-Hydroxyethyl)thiamine diphosphate + Enzyme N6-(lipoyl)lysine <=> [Dihydrolipoyllysine-residue acetyltransferase] S-acetyldihydrolipoyllysine + Thiamin diphosphate (R03270, EC 1.2.4.1). Catalysed by pyruvate dehydrogenase E1 component: aceE.
(3) [Dihydrolipoyllysine-residue acetyltransferase] S-acetyldihydrolipoyllysine => Acetyl-CoA + Enzyme N6-(dihydrolipoyl)lysine. Acetyl-CoA + Enzyme N6-(dihydrolipoyl)lysine <=> CoA + [Dihydrolipoyllysine-residue acetyltransferase] S-acetyldihydrolipoyllysine (R02569, EC 2.3.1.12). Catalysed by pyruvate dehydrogenase E2 component (dihydrolipoyllysine-residue acetyltransferase): aceF (M9799_16215).
- Alternative to steps 1-3: Pyruvate => Acetyl-CoA. Pyruvate + CoA + NAD+ <=> Acetyl-CoA + CO2 + NADH + H+ (R00209, EC 1.2.1.104). Catalysed by pyruvate dehydrogenase E1 component: aceE; dihydrolipoyl dehydrogenase: lpdA (M9799_15735), M9799_15970, lpdA (M9799_16220); pyruvate dehydrogenase E2 component (dihydrolipoyllysine-residue acetyltransferase): aceF.
(4) Enzyme N6-(dihydrolipoyl)lysine <=> Enzyme N6-(lipoyl)lysine. Enzyme N6-(dihydrolipoyl)lysine + NAD+ <=> Enzyme N6-(lipoyl)lysine + NADH + H+ (R07618, EC 1.8.1.4). Catalysed by dihydrolipoyl dehydrogenase: lpdA, M9799_15970.

## Lipoic acid biosynthesis, plants and bacteria, octanoyl-ACP => dihydrolipoyl-E2/H (module M00881, complete in this genome)
(1) Octanoyl-[acp] => [Lipoyl-carrier protein E2]-N6-octanoyl-L-lysine. Octanoyl-[acp] + Lipoyl-carrier protein E2 <=> [Lipoyl-carrier protein E2]-N6-octanoyl-L-lysine + Acyl-carrier protein (R12427, EC 2.3.1.181). Catalysed by lipoyl(octanoyl) transferase: lipB (M9799_07245).
(2) [Lipoyl-carrier protein E2]-N6-octanoyl-L-lysine => Enzyme N6-(dihydrolipoyl)lysine. [Lipoyl-carrier protein E2]-N6-octanoyl-L-lysine + [Fe-S] cluster scaffold protein carrying a [4Fe-4S]2+ cluster + 2 S-Adenosyl-L-methionine + 2 Reduced [2Fe-2S] ferredoxin + 8 H+ <=> Enzyme N6-(dihydrolipoyl)lysine + [Fe-S] cluster scaffold protein + 2 Hydrogen sulfide + 4 Fe2+ + 2 L-Methionine + 2 5'-Deoxyadenosine + 2 Oxidized [2Fe-2S] ferredoxin (R12423, EC 2.8.1.8). Catalysed by lipoyl synthase: lipA (M9799_07250).
(3) From the substrate of step 1: Octanoyl-[acp] => [Glycine cleavage system H]-N6-octanoyl-L-lysine. Octanoyl-[acp] + Glycine cleavage system H <=> [Glycine cleavage system H]-N6-octanoyl-L-lysine + Acyl-carrier protein (R12428, EC 2.3.1.181). Catalysed by lipoyl(octanoyl) transferase: lipB.
(4) [Glycine cleavage system H]-N6-octanoyl-L-lysine => Dihydrolipoylprotein. [Glycine cleavage system H]-N6-octanoyl-L-lysine + [Fe-S] cluster scaffold protein carrying a [4Fe-4S]2+ cluster + 2 S-Adenosyl-L-methionine + 2 Reduced [2Fe-2S] ferredoxin + 8 H+ <=> Dihydrolipoylprotein + [Fe-S] cluster scaffold protein + 2 Hydrogen sulfide + 4 Fe2+ + 2 L-Methionine + 2 5'-Deoxyadenosine + 2 Oxidized [2Fe-2S] ferredoxin (R12424, EC 2.8.1.8). Catalysed by lipoyl synthase: lipA.

## Glycine cleavage system (module M00621, complete in this genome)
(1) Glycine + Lipoylprotein <=> [Protein]-S8-aminomethyldihydrolipoyllysine + CO2 (R03425, EC 1.4.4.2). Catalysed by glycine cleavage system P protein (glycine dehydrogenase): gcvP (M9799_00675).
(2) [Protein]-S8-aminomethyldihydrolipoyllysine + Tetrahydrofolate <=> Dihydrolipoylprotein + 5,10-Methylenetetrahydrofolate + Ammonia (R04125, EC 2.1.2.10). Catalysed by glycine cleavage system T protein (aminomethyltransferase): gcvT (M9799_00665).
(3) Dihydrolipoylprotein <=> Lipoylprotein. Dihydrolipoylprotein + NAD+ <=> Lipoylprotein + NADH + H+ (R03815, EC 1.8.1.4). Catalysed by dihydrolipoyl dehydrogenase: lpdA, M9799_15970.
(4) From the substrate of step 2: Glycine + Tetrahydrofolate => Ammonia + 5,10-Methylenetetrahydrofolate. Glycine + Tetrahydrofolate + NAD+ <=> 5,10-Methylenetetrahydrofolate + Ammonia + CO2 + NADH + H+ (R01221, EC 1.4.1.27). Catalysed by glycine cleavage system P protein (glycine dehydrogenase): gcvP; dihydrolipoyl dehydrogenase: lpdA, M9799_15970; glycine cleavage system T protein (aminomethyltransferase): gcvT; glycine cleavage system H protein: gcvH (M9799_00670).

## Further reactions
- 2-Oxoglutarate + Thiamin diphosphate => 3-Carboxy-1-hydroxypropyl-ThPP. 2-Oxoglutarate + Thiamin diphosphate <=> 3-Carboxy-1-hydroxypropyl-ThPP + CO2 (R00621, EC 1.2.4.2). Catalysed by 2-oxoglutarate dehydrogenase E1 component: M9799_15725.
- 3-Carboxy-1-hydroxypropyl-ThPP + Enzyme N6-(lipoyl)lysine <=> [Dihydrolipoyllysine-residue succinyltransferase] S-succinyldihydrolipoyllysine + Thiamin diphosphate (R03316, EC 1.2.4.2). Catalysed by 2-oxoglutarate dehydrogenase E1 component: M9799_15725.
- [Dihydrolipoyllysine-residue succinyltransferase] S-glutaryldihydrolipoyllysine => Enzyme N6-(dihydrolipoyl)lysine + Glutaryl-CoA. Glutaryl-CoA + Enzyme N6-(dihydrolipoyl)lysine <=> CoA + [Dihydrolipoyllysine-residue succinyltransferase] S-glutaryldihydrolipoyllysine (R02571, EC 2.3.1.61). Catalysed by 2-oxoglutarate dehydrogenase E2 component (dihydrolipoamide succinyltransferase): odhB (M9799_15730).
- [Dihydrolipoyllysine-residue succinyltransferase] S-succinyldihydrolipoyllysine => Succinyl-CoA + Enzyme N6-(dihydrolipoyl)lysine. Succinyl-CoA + Enzyme N6-(dihydrolipoyl)lysine <=> CoA + [Dihydrolipoyllysine-residue succinyltransferase] S-succinyldihydrolipoyllysine (R02570, EC 2.3.1.61). Catalysed by 2-oxoglutarate dehydrogenase E2 component (dihydrolipoamide succinyltransferase): odhB.

## Modules complete in this genome
- Glycine cleavage system (M00621)
- Pyruvate oxidation, pyruvate => acetyl-CoA (M00307)
- Lipoic acid biosynthesis, plants and bacteria, octanoyl-ACP => dihydrolipoyl-E2/H (M00881)
